A KEGG organism pathway
Organism: Zerene cesonia (dogface butterfly) (Eukaryotes > Animals > Insects > Lepidoptera)
Genes are placed on KEGG's reference pathway by orthology. The organism may not use every step.

Reactions
  Succinate + Quinone => Fumarate + Hydroquinone. Quinone + Succinate <=> Hydroquinone + Fumarate (R02164, EC 1.3.5.1). Catalysed by succinate dehydrogenase (ubiquinone) flavoprotein subunit: 119835753, SdhA (119839896); succinate dehydrogenase (ubiquinone) iron-sulfur subunit: 119837257, SdhB (119837853); succinate dehydrogenase (ubiquinone) cytochrome b560 subunit: 119834024, 119835754; succinate dehydrogenase (ubiquinone) membrane anchor subunit: SdhD (119828656).
  Ubiquinone + NADH + H+ => Ubiquinol + NAD+. Ubiquinone + NADH + H+ + 4 H+ <=> Ubiquinol + NAD+ + 4 H+ (R11945, EC 7.1.1.2). Catalysed by NADH-ubiquinone oxidoreductase chain 2: 119839406; NADH dehydrogenase (ubiquinone) Fe-S protein 1: 119832188, ND-75 (119839923); NADH dehydrogenase (ubiquinone) Fe-S protein 2: 119830203, ND-49 (119838135); NADH dehydrogenase (ubiquinone) Fe-S protein 3: 119829364, ND-30 (119831975); NADH dehydrogenase (ubiquinone) Fe-S protein 7: 119828444, 119830844; NADH dehydrogenase (ubiquinone) Fe-S protein 8: Ndufs8 (119832588), 119835833; NADH dehydrogenase (ubiquinone) flavoprotein 1: ND-51 (119836950), 119837049; NADH dehydrogenase (ubiquinone) flavoprotein 2: 119829346, ND-24 (119840644).
  Ubiquinone + Succinate <=> Ubiquinol + Fumarate (R13223, EC 1.3.5.1). Catalysed by succinate dehydrogenase (ubiquinone) flavoprotein subunit: 119835753, SdhA; succinate dehydrogenase (ubiquinone) iron-sulfur subunit: 119837257, SdhB.

Other genes on the map
  ND-18 (119832031): NADH dehydrogenase [ubiquinone] iron-sulfur protein 4, mitochondrial [K03937]
  119831838: NADH dehydrogenase [ubiquinone] iron-sulfur protein 5-like [K03938]
  119831997: NADH dehydrogenase [ubiquinone] iron-sulfur protein 5-like [K03938]
  119829340: NADH dehydrogenase [ubiquinone] iron-sulfur protein 6, mitochondrial-like [K03939]
  119839904: NADH dehydrogenase [ubiquinone] iron-sulfur protein 6, mitochondrial-like [K03939]
  ND-MWFE (119838843): uncharacterized protein LOC119838843 [K03945]
  ND-B8 (119830303): NADH dehydrogenase [ubiquinone] 1 alpha subcomplex subunit 2 [K03946]
  ND-MLRQ (119838022): cytochrome c oxidase subunit NDUFA4 [K03948]
  ND-13B (119829408): NADH dehydrogenase [ubiquinone] 1 alpha subcomplex subunit 5 [K03949]
  ND-B14 (119830664): NADH dehydrogenase [ubiquinone] 1 alpha subcomplex subunit 6 [K03950]
  119830953: NADH dehydrogenase [ubiquinone] 1 alpha subcomplex subunit 6-like [K03950]
  119833460: NADH dehydrogenase [ubiquinone] 1 alpha subcomplex subunit 7-like [K03951]
  119839784: uncharacterized protein LOC119839784 [K03951]
  119828757: NADH dehydrogenase [ubiquinone] 1 alpha subcomplex subunit 8-like [K03952]
  ND-19 (119836505): NADH dehydrogenase [ubiquinone] 1 alpha subcomplex subunit 8 [K03952]
  ND-39 (119833685): NADH dehydrogenase [ubiquinone] 1 alpha subcomplex subunit 9, mitochondrial [K03953]
  ND-42 (119836995): NADH dehydrogenase [ubiquinone] 1 alpha subcomplex subunit 10, mitochondrial [K03954]
  ND-ACP (119838714): acyl carrier protein, mitochondrial isoform X1 [K03955]
  ND-B14.7 (119831705): NADH dehydrogenase [ubiquinone] 1 alpha subcomplex subunit 11 [K03956]
  119835781: probable NADH dehydrogenase [ubiquinone] 1 alpha subcomplex subunit 12 [K11352]
  ND-B17.2 (119836421): probable NADH dehydrogenase [ubiquinone] 1 alpha subcomplex subunit 12 [K11352]
  ND-B16.6 (119839687): NADH dehydrogenase [ubiquinone] 1 alpha subcomplex subunit 13 [K11353]
  119840386: NADH dehydrogenase [ubiquinone] 1 beta subcomplex subunit 2, mitochondrial-like [K03958]
  ND-B12 (119836885): NADH dehydrogenase [ubiquinone] 1 beta subcomplex subunit 3 [K03959]
  ND-B15 (119833858): uncharacterized protein LOC119833858 [K03960]
  ND-SGDH (119839931): NADH dehydrogenase [ubiquinone] 1 beta subcomplex subunit 5, mitochondrial [K03961]
  ND-B17 (119829534): NADH dehydrogenase [ubiquinone] 1 beta subcomplex subunit 6-like [K03962]
  119839772: uncharacterized protein LOC119839772 [K03962]
  ND-B18 (119831418): NADH dehydrogenase [ubiquinone] 1 beta subcomplex subunit 7 [K03963]
  ND-ASHI (119830387): NADH dehydrogenase [ubiquinone] 1 beta subcomplex subunit 8, mitochondrial [K03964]
  119836216: NADH dehydrogenase [ubiquinone] 1 beta subcomplex subunit 9-like [K03965]
  119836243: NADH dehydrogenase [ubiquinone] 1 beta subcomplex subunit 9-like [K03965]
  119837059: NADH dehydrogenase [ubiquinone] 1 beta subcomplex subunit 9-like [K03965]
  ND-PDSW (119832135): NADH dehydrogenase [ubiquinone] 1 beta subcomplex subunit 10 [K03966]
  NP15.6 (119835213): NADH dehydrogenase [ubiquinone] 1 beta subcomplex subunit 11, mitochondrial [K11351]
  ND-B14.5B (119834262): NADH dehydrogenase [ubiquinone] 1 subunit C2 [K03968]
  119829351: cytochrome b-c1 complex subunit Rieske, mitochondrial-like [K00411; EC 7.1.1.8]
  119831237: cytochrome b-c1 complex subunit Rieske, mitochondrial-like isoform X1 [K00411; EC 7.1.1.8]
  119839410: LOW QUALITY PROTEIN: cytochrome b-like [K00412]
  Cyt-c1 (119840855): cytochrome c1, heme protein, mitochondrial [K00413]
  UQCR-C2 (119840874): cytochrome b-c1 complex subunit 2, mitochondrial [K00415]
  UQCR-11 (119834937): cytochrome b-c1 complex subunit 6, mitochondrial [K00416]
  119837754: cytochrome b-c1 complex subunit 6, mitochondrial-like [K00416]
  Uccr (119829268): cytochrome b-c1 complex subunit 7-like [K00417]
  119832855: cytochrome b-c1 complex subunit 7-like [K00417]
  UQCR-Q (119833607): cytochrome b-c1 complex subunit 8 [K00418]
  ox (119832644): cytochrome b-c1 complex subunit 9 [K00419]
  Uqcr11 (119838402): cytochrome b-c1 complex subunit 10-like [K00420]
  Cox10 (119834774): protoheme IX farnesyltransferase, mitochondrial [K02257; EC 2.5.1.141]
  119839405: LOW QUALITY PROTEIN: cytochrome c oxidase subunit 1-like [K02256; EC 7.1.1.9]
  119837057: cytochrome c oxidase subunit 4 isoform 1, mitochondrial-like [K02263]
  119837226: cytochrome c oxidase subunit 4 isoform 1, mitochondrial-like [K02263]
  COX5A (119838791): cytochrome c oxidase subunit 5A, mitochondrial [K02264]
  119829163: cytochrome c oxidase subunit 5B, mitochondrial-like [K02265]
  119837019: cytochrome c oxidase subunit 5B, mitochondrial-like [K02265]
  119830843: cytochrome c oxidase subunit 6A1, mitochondrial-like [K02266]
  cype (119836935): cytochrome c oxidase subunit 6C [K02268]
  119834604: cytochrome c oxidase subunit 7A, mitochondrial-like [K02270]
  119836504: cytochrome c oxidase subunit 7C, mitochondrial-like [K02272]
  Cox11 (119840783): cytochrome c oxidase assembly protein COX11, mitochondrial [K02258]
  119833990: cytochrome c oxidase assembly protein COX15 homolog [K02259; EC 1.17.99.9]
  119840077: cytochrome c [K08738]
  blw (119831643): ATP synthase subunit alpha, mitochondrial [K02132]
  119835715: ATP synthase subunit beta, mitochondrial-like [K02133; EC 7.1.2.2]
  Atpsyn-beta (119838297): ATP synthase subunit beta, mitochondrial-like [K02133; EC 7.1.2.2]
  119835658: ATP synthase subunit gamma, mitochondrial-like [K02136]
  ATPsyngamma (119836572): LOW QUALITY PROTEIN: ATP synthase subunit gamma, mitochondrial [K02136]
  ATPsyndelta (119834176): ATP synthase subunit delta, mitochondrial isoform X1 [K02134]
  sun (119831117): protein stunted-like [K02135]
  119832476: ATP synthase subunit O, mitochondrial-like [K02137]
  ATPsynO (119834134): ATP synthase subunit O, mitochondrial [K02137]
  119835811: ATP synthase subunit b, mitochondrial-like [K02127]
  ATPsynB (119839123): ATP synthase subunit b, mitochondrial [K02127]
  ATPsynC (119836457): ATP synthase lipid-binding protein, mitochondrial [K02128]
  ATPsynD (119828271): ATP synthase subunit d, mitochondrial [K02138]
  119828719: ATP synthase subunit d, mitochondrial-like [K02138]
  ATPsynE (119838910): ATP synthase subunit e, mitochondrial [K02129]
  ATPsynF (119832630): putative ATP synthase subunit f, mitochondrial [K02130]
  ATPsynG (119829528): ATP synthase subunit g, mitochondrial [K02140]
  ATPsynCF6 (119828789): ATP synthase-coupling factor 6, mitochondrial [K02131]
  119833081: V-type proton ATPase catalytic subunit A [K02145; EC 7.1.2.2]
  Vha55 (119837925): V-type proton ATPase subunit B [K02147]
  Vha44 (119836670): V-type proton ATPase subunit C [K02148]
  119832886: V-type proton ATPase subunit D [K02149]
  119839692: V-type proton ATPase subunit D-like [K02149]
  Vha26 (119829125): V-type proton ATPase subunit E [K02150]
  Vha14-1 (119838380): V-type proton ATPase subunit F [K02151]
  Vha13 (119836968): V-type proton ATPase subunit G [K02152]
  VhaSFD (119839854): V-type proton ATPase subunit H isoform X1 [K02144]
  119835610: V-type proton ATPase 116 kDa subunit a1-like [K02154]
  119840403: V-type proton ATPase 116 kDa subunit a1-like [K02154]
  Vha100-1 (119840543): V-type proton ATPase 116 kDa subunit a1 isoform X1 [K02154]
  Vha100-2 (119840628): V-type proton ATPase 116 kDa subunit a1 [K02154]
  VATPc (119833200): V-type proton ATPase 16 kDa proteolipid subunit [K02155]
  VhaPPA1-1 (119831097): V-type proton ATPase 21 kDa proteolipid subunit [K03661]
  VhaAC39-1 (119831175): V-type proton ATPase subunit d [K02146]
  119832442: uncharacterized protein LOC119832442 [K02153]
  119839289: V-type proton ATPase subunit e 2-like [K02153]
  VhaAC45 (119838903): V-type proton ATPase subunit S1 [K03662]
  119838932: uncharacterized protein LOC119838932 [K03662]
  Nurf-38 (119838329): inorganic pyrophosphatase [K11726; EC 3.6.1.1]

Name of this pathway: Oxidative phosphorylation - Zerene cesonia (dogface butterfly)
KEGG pathway zce00190
Class: Metabolism > Energy metabolism

Modules complete in this genome
  NADH dehydrogenase (ubiquinone) Fe-S protein/flavoprotein complex, mitochondria (M00143)
  Succinate dehydrogenase (ubiquinone) (M00148)
  Cytochrome bc1 complex respiratory unit (M00151)
  V-type ATPase, eukaryotes (M00160)
